EMBL GEMs Actinoplanes derwentensis DSM 43941: Pyruvate metabolism
Organism: Actinoplanes derwentensis DSM 43941
12 reactions and 14 genes.
The model file names no subsystems; reactions are grouped by the subsystem or pathway that their identifiers have in BiGG, VMH, KEGG or MetaCyc, so a group may be only a fragment of its pathway.

reaction | equation | compartment | EC | gene rule | PMID
ACKr: Acetate kinase | Acetate + ATP <-> Acetyl phosphate + ADP | cytosol | 2.7.2.15 | WP_092552904.1 | -
PTAr: Phosphotransacetylase | Acetyl-CoA + Phosphate <-> Acetyl phosphate + CoA | cytosol | 2.3.1.8 | WP_092552907.1 | -
ACS: Acetyl-CoA synthetase | Acetate + ATP + CoA -> Acetyl-CoA + AMP + Diphosphate | cytosol | 6.2.1.1 | WP_092549533.1 or WP_092557802.1 | -
ACALD: Acetaldehyde dehydrogenase (acetylating) | Acetaldehyde + CoA + NAD+ <-> Acetyl-CoA + H+ + NADH | cytosol | 1.2.1.10 | WP_092546256.1 or WP_092548520.1 | -
ADHEr: Acetaldehyde dehydrogenase | Acetyl-CoA + 2 H+ + 2 NADH -> CoA + Ethanol + 2 NAD+ | cytosol | - | WP_092548520.1 | -
ALCD2x: Alcohol dehydrogenase (ethanol) | Ethanol + NAD+ <-> Acetaldehyde + H+ + NADH | cytosol | 1.1.1.71 | WP_092544799.1 or WP_092546199.1 or WP_092548520.1 or WP_092557080.1 or WP_092557386.1 | -
ALCD2ir: Alcohol dehydrogenase  reverse rxn  acetaldehyde   ethanol | Acetaldehyde + H+ + NADH -> Ethanol + NAD+ | cytosol | 1.1.1.71 | WP_092544799.1 or WP_092557386.1 | -
ALR3: Aldose reductase (acetol) | Acetol + H+ + NADPH -> (S)-Propane-1,2-diol + NADP+ | cytosol | - | - | -
LALDO: D-Lactaldehyde NAD+ oxidoreductase (glutathione-formylating) | Reduced glutathione + D-Lactaldehyde + NAD+ <-> H+ + (R)-S-Lactoylglutathione + NADH | cytosol | - | WP_092546199.1 | -
LDH_D: D-lactate dehydrogenase | D-Lactate + NAD+ <-> H+ + NADH + Pyruvate | cytosol | 1.1.1.28 | WP_092541562.1 or WP_092548182.1 | -
PFL: Pyruvate formate lyase | CoA + Pyruvate -> Acetyl-CoA + Formate | cytosol | 2.3.1.54 | WP_092545859.1 or (WP_092545859.1 and WP_092545860.1) | -
PYRDC: Pyruvate decarboxylase | H+ + Pyruvate -> Acetaldehyde + CO2 | cytosol | 4.1.1.1 | WP_092546199.1 | -